# Coenzyme metabolism > prenylquinone biosynthesis > plastoquinone biosynthesis > homogentisate solanesyltransferase (HST)

Organism: Eucalyptus grandis
Source: MapMan bin assignment (PLAZA 5.0)

Genes assigned to this bin (2):
- Eucgr.A01911
- LOC104446383 (homogentisate solanesyltransferase, chloroplastic)

Identifier: 7.8.4.1
Parent bin: Coenzyme metabolism > prenylquinone biosynthesis > plastoquinone biosynthesis
